pAo_NRRL_5589 (panAsp-GEM): Pyrimidine metabolism
Organism: Aspergillus oryzae
28 reactions and 25 genes.

1. Dihydroorotate oxidase (r1080), EC 1.3.3.1
   (S)-dihydroorotate + oxygen <-> hydrogen peroxide + orotate  (mitochondrion)
   Genes: cluster_2259

2. Orotate phosphoribosyltransferase (r1081), EC 2.4.2.10
   orotate + 5-phospho-alpha-D-ribose 1-diphosphate <-> orotidine 5'-phosphate + diphosphate  (cytoplasm)
   Genes: cluster_15119

3. Orotidine 5-phosphate decarboxylase (r1082), EC 4.1.1.23
   orotidine 5'-phosphate -> CO2 + UMP  (cytoplasm)
   Genes: cluster_1052

4. Uridylate kinase (r1083), EC 2.7.4.14, 2.7.4.22
   ATP + UMP <-> ADP + UDP  (cytoplasm)
   Genes: cluster_15353

5. Uridine kinase (r1088), EC 2.7.1.48
   GTP + uridine <-> GDP + UMP  (cytoplasm)
   Genes: cluster_1599

6. Uracil phosphoribosyltransferase (r1086), EC 3.5.4.1
   cytosine + H2O -> NH3 + uracil  (cytoplasm)
   Genes: cluster_15288 or cluster_18071

7. Uracil phosphoribosyltransferase (r1084), EC 2.4.2.9
   5-phospho-alpha-D-ribose 1-diphosphate + uracil -> diphosphate + UMP  (cytoplasm)
   Genes: cluster_15288 or cluster_15698

8. Thymidine phosphorylase (r1091), EC 2.4.2.4
   deoxyuridine + phosphate <-> 2-deoxyribose 1-phosphate + uracil  (cytoplasm)

9. Pseudouridylate synthase (r1103), EC 4.2.1.70
   D-ribose 5-phosphate + uracil <-> pseudouridine 5'-phosphate + H2O  (cytoplasm)
   Genes: cluster_10363 or cluster_3701 or cluster_5492

10. Thymidine phosphorylase (r1092), EC 2.4.2.4
   thymidine + phosphate <-> 2-deoxyribose 1-phosphate + thymine  (cytoplasm)

11. Uridine kinase (r1089), EC 2.7.1.48
   cytidine + GTP -> CMP + GDP  (cytoplasm)
   Genes: cluster_1599

12. Cytidine deaminase (r1093), EC 3.5.4.5
   cytidine + H2O -> NH3 + uridine  (cytoplasm)
   Genes: cluster_18672

13. Uridine kinase (r1090), EC 2.7.1.48
   ATP + uridine -> ADP + UMP  (cytoplasm)
   Genes: cluster_1599

14. Uridine nucleosidase (r1108), EC 3.2.2.3
   H2O + uridine -> D-ribose + uracil  (cytoplasm)
   Genes: cluster_11141

15. Cytidine deaminase (r1094), EC 3.5.4.5
   deoxycytidine + H2O -> deoxyuridine + NH3  (cytoplasm)
   Genes: cluster_18672

16. Thioredoxin reductase (r1097), EC 1.8.1.9
   NADPH + thioredoxin disulfide -> thioredoxin dithiol + NADP(+)  (cytoplasm)
   Genes: cluster_519

17. Thioredoxin reductase (r1098), EC 1.8.1.9
   NADPH + thioredoxin disulfide -> NADP(+) + thioredoxin dithiol  (mitochondrion)
   Genes: cluster_519

18. dUTPase (r1099), EC 3.6.1.19, 3.6.1.23
   dUTP + H2O -> dUMP + diphosphate  (cytoplasm)
   Genes: cluster_15099 or cluster_6091

19. Thymidylate synthase (r1100), EC 2.1.1.45
   dUMP + 5,10-methylenetetrahydrofolate -> dihydrofolate + dTMP  (cytoplasm)
   Genes: cluster_5552

20. CTP synthase (r1101), EC 6.3.4.2
   ATP + L-glutamine + UTP + H2O -> ADP + CTP + L-glutamate + phosphate  (cytoplasm)
   Genes: cluster_6019

21. CTP synthase (r1102), EC 6.3.4.2
   ATP + NH3 + UTP -> ADP + CTP + phosphate  (cytoplasm)
   Genes: cluster_6019

22. Deoxycytidylate deaminase (r1106), EC 3.5.4.12
   dCMP + H2O -> dUMP + NH3  (cytoplasm)
   Genes: cluster_11549 or cluster_14229

23. Carbamoyl-phosphate synthase (glutamine-hydrolysing) (r1109), EC 6.3.5.5
   2 ATP + CO2 + L-glutamine + 2 H2O -> 2 ADP + carbamoyl phosphate + L-glutamate + phosphate  (cytoplasm)
   Genes: cluster_98

24. Aspartate-carbamoyltransferase (r1078), EC 2.1.3.2
   L-aspartate + carbamoyl phosphate -> N-carbamoyl-L-aspartate + phosphate  (cytoplasm)
   Genes: cluster_632 and cluster_98

25. Dihydroorotase (r1079), EC 3.5.2.3
   N-carbamoyl-L-aspartate <-> (S)-dihydroorotate + H2O  (cytoplasm)
   Genes: cluster_11346

26. Carbamoyl-phosphate synthase (glutamine-hydrolysing) (r1110), EC 6.3.5.5
   2 ATP + CO2 + L-glutamine + 2 H2O -> 2 ADP + carbamoyl phosphate + L-glutamate + phosphate  (mitochondrion)
   Genes: cluster_5890 and cluster_632 and cluster_9403

27. Inosine triphosphate pyrophosphatase (r1111), EC 3.6.1.19
   H2O + UTP -> diphosphate + UMP  (cytoplasm)
   Genes: cluster_6091

28. Queuine tRNA-ribosyltransferase (r1113), EC 2.1.1.45
   dUMP + 5,10-methylenetetrahydrofolate -> dihydrofolate + dTMP  (mitochondrion)
   Genes: cluster_5552

Genes: cluster_632, cluster_98, cluster_11346, cluster_2259, cluster_15119, cluster_1052, cluster_15353, cluster_15288, cluster_15698, cluster_18071, cluster_1599, cluster_18672, cluster_519, cluster_15099, cluster_6091, cluster_5552, cluster_6019, cluster_10363, cluster_3701, cluster_5492, cluster_11549, cluster_14229, cluster_11141, cluster_5890, cluster_9403